A KEGG organism pathway
Organism: Parageobacillus thermoglucosidasius C56-YS93 (Prokaryotes > Bacteria > Bacilli > Parageobacillus)
The steps and any description are KEGG's general ones. This genome's genes are matched to them by orthology.

[Reactions]
  Adipyl-CoA => 5-Carboxy-2-pentenoyl-CoA. Adipyl-CoA + FAD <=> 5-Carboxy-2-pentenoyl-CoA + FADH2 (R06943, EC 1.3.99.-). Catalysed by acyl-CoA dehydrogenase: Geoth_2346.
  5-Carboxy-2-pentenoyl-CoA => (3S)-3-Hydroxyadipyl-CoA. 5-Carboxy-2-pentenoyl-CoA + H2O <=> (3S)-3-Hydroxyadipyl-CoA (R06942, EC 4.2.1.17). Catalysed by enoyl-CoA hydratase: Geoth_1581.

This pathway is Caprolactam degradation - Parageobacillus thermoglucosidasius C56-YS93.
KEGG pathway gth00930
Class: Metabolism > Xenobiotics biodegradation and metabolism
